Oxidative phosphorylation in Paragonimus heterotremus

Class: Energy metabolism. Proteins placed by automatic annotation (unreviewed entries).

Member: cytochrome-c oxidase (EC 7.1.1.9). Genes: cox1 (Q6IW15), Q9TEX3
  4 Fe(II)-[cytochrome c] + O2 + 8 H(+)(in) = 4 Fe(III)-[cytochrome c] + 2 H2O + 4 H(+)(out) [RHEA:11436]
Other members. Genes: PHET_08401 (A0A8J4TC46), PHET_01517 (A0A8J4TR63)
